EMBL GEMs Pseudoruegeria lutimaris DSM 25294: Valine, leucine and isoleucine degradation
Organism: Pseudoruegeria lutimaris DSM 25294
4 reactions and 2 genes.
The model file names no subsystems; reactions are grouped by the subsystem or pathway that their identifiers have in BiGG, VMH, KEGG or MetaCyc, so a group may be only a fragment of its pathway.

- H2O + Trans-2-Methylbut-2-enoyl-CoA ⇌ (S)-3-Hydroxy-2-methylbutyryl-CoA in the cytosol. 2 Methylprop 2 enoyl CoA  2 Methylbut 2 enoyl CoA (EC 4.2.1.17), encoded by WP_093154084.1.
- NAD+ + (S)-3-Hydroxy-2-methylbutyryl-CoA ⇌ H+ + NADH + 2-Methyl-3-acetoacetyl-CoA in the cytosol. 3 hydroxyacyl CoA dehydrogenase  2 Methylacetoacetyl CoA (EC 1.1.1.35), no gene assigned.
- CoA + 2-Methyl-3-acetoacetyl-CoA → Acetyl-CoA + Propanoyl-CoA in the cytosol. 2-Methylacetyl-CoA thiolase (EC 2.3.1.9), encoded by WP_093156086.1.
- (S)-3-Methyl-2-oxopentanoate + CoA + NAD+ → CO2 + NADH + 2-Methylbutanoyl-CoA in the cytosol. 2-oxoisovalerate dehydrogenase (acylating; 3-methyl-2-oxopentanoate) (EC 1.2.1.25), no gene assigned.